Organism: Homo sapiens
Evidence: text mining, prediction, high-throughput screens or automatic expansion of pathway diagrams; not curated as such by hand

Text-mined or predicted regulation:
1. THAP11 (THAP domain-containing protein 11) induces transcription of [this gene product] [ExTRI, ReMap, DoRothEA confidence D; PMID 18585351, 22371484]
2. CREB3 (Cyclic AMP-responsive element-binding protein 3) induces transcription of [this gene product] [ExTRI; PMID 18391022]
3. CREBZF (CREB/ATF bZIP transcription factor) induces transcription of [this gene product] [ExTRI; PMID 19016376]
4. EGR2 (E3 SUMO-protein ligase EGR2) induces transcription of [this gene product] [ExTRI; PMID 17973254]
5. NFE2L2 (Nuclear factor erythroid 2-related factor 2) induces transcription of [this gene product] [ExTRI; PMID 18343819]
6. ZBTB17 (Zinc finger and BTB domain-containing protein 17) induces transcription of [this gene product] [ExTRI; PMID 12244100]
7. ZBTB7A (Zinc finger and BTB domain-containing protein 7A) induces transcription of [this gene product] [ExTRI; PMID 18391022]
8. Transcription factors without a cited paper, each regulates transcription of [this gene product]: BHLHE40, CEBPB, E2F6, EP300, FOSL2, FOXA1, FOXA2, HDAC2, HEY1, HNF4G, JUND, MYC, RAD21, RXRA, SIN3A, SP1, TAF1, TBP, TCF4 [ENCODE-distal]; CTCF, EGR1, ETS1, TFAP2C, VDR [PAZAR, DoRothEA confidence D]; E2F1, FOXP2, KLF1, KLF13, MYNN, NRF1, PRDM14, SMAD5, ZNF639 [ReMap, DoRothEA confidence D]; HNF4A [ENCODE-distal, PAZAR, DoRothEA confidence D]; POU2F1 [RegNetwork, TRED, DoRothEA confidence D]

Target: HCFC1
Identifier: P51610
Protein name: Host cell factor 1